A KEGG organism pathway
Organism: Citrobacter sedlakii (Prokaryotes > Bacteria > Enterobacteria > Citrobacter)
Derived from the reference map by orthology, which does not show that the pathway is active here.

## Genes
metH (JY391_20975): methionine synthase [K00548; EC 2.1.1.13]

This pathway is Cobalamin transport and metabolism - Citrobacter sedlakii.
KEGG pathway csed04980
Class: Organismal Systems > Digestive system
